Organism: Enterococcus hirae ATCC 9790. Proteins placed by automatic annotation (unreviewed entries).

Sub-pathway: ppGpp from GTP
Step 1 of 2: GTP diphosphokinase (EC 2.7.6.5). Genes: EHR_06735 (I6SCE7)
  GTP + ATP = guanosine 3'-diphosphate 5'-triphosphate + AMP [RHEA:22088]

Not placed at a step:
Other members. Genes: EHR_02930 (I6SVY3)

Pathway: ppGpp biosynthesis (purine metabolism) in Enterococcus hirae ATCC 9790.
